Thiamine diphosphate biosynthesis in Bifidobacterium myosotis

Class: Cofactor biosynthesis. Proteins placed by automatic annotation (unreviewed entries).

Sub-pathway: 4-amino-2-methyl-5-diphosphomethylpyrimidine from 5-amino-1-(5-phospho-D-ribosyl)imidazole
Step 2 of 3: hydroxymethylpyrimidine kinase (EC 2.7.1.49); phosphooxymethylpyrimidine kinase (EC 2.7.4.7). Genes: BMYO_1357 (A0A261FK30)
  4-amino-5-hydroxymethyl-2-methylpyrimidine + ATP = 4-amino-2-methyl-5-(phosphooxymethyl)pyrimidine + ADP + H(+) [RHEA:23096]
  4-amino-2-methyl-5-(phosphooxymethyl)pyrimidine + ATP = 4-amino-2-methyl-5-(diphosphooxymethyl)pyrimidine + ADP [RHEA:19893]

Sub-pathway: 4-methyl-5-(2-phosphoethyl)-thiazole from 5-(2-hydroxyethyl)-4-methylthiazole
Step 1 of 1: hydroxyethylthiazole kinase (EC 2.7.1.50). Genes: thiM (BMYO_1362, A0A261FK25)
  5-(2-hydroxyethyl)-4-methylthiazole + ATP = 4-methyl-5-(2-phosphooxyethyl)-thiazole + ADP + H(+) [RHEA:24212]

Not placed at a step:
Member: phosphomethylpyrimidine synthase (EC 4.1.99.17); thiamine phosphate synthase (EC 2.5.1.3). Genes: thiC (BMYO_1361, A0A261FL23)
  5-amino-1-(5-phospho-beta-D-ribosyl)imidazole + S-adenosyl-L-methionine = 4-amino-2-methyl-5-(phosphooxymethyl)pyrimidine + CO + 5'-deoxyadenosine + formate + L-methionine + 3 H(+) [RHEA:24840]
  4-methyl-5-(2-phosphooxyethyl)-thiazole + 4-amino-2-methyl-5-(diphosphooxymethyl)pyrimidine + H(+) = thiamine phosphate + diphosphate [RHEA:22328]
  2-(2-carboxy-4-methylthiazol-5-yl)ethyl phosphate + 4-amino-2-methyl-5-(diphosphooxymethyl)pyrimidine + 2 H(+) = thiamine phosphate + CO2 + diphosphate [RHEA:47848]
  2-[(2R,5Z)-2-carboxy-4-methylthiazol-5(2H)-ylidene]ethyl phosphate + 4-amino-2-methyl-5-(diphosphooxymethyl)pyrimidine + 2 H(+) = thiamine phosphate + CO2 + diphosphate [RHEA:47844]
Member: thiazole synthase (EC 2.8.1.10). Genes: thiG (BMYO_1243, A0A261FKY4)
  [ThiS sulfur-carrier protein]-C-terminal-Gly-aminoethanethioate + 2-iminoacetate + 1-deoxy-D-xylulose 5-phosphate = [ThiS sulfur-carrier protein]-C-terminal Gly-Gly + 2-[(2R,5Z)-2-carboxy-4-methylthiazol-5(2H)-ylidene]ethyl phosphate + 2 H2O + H(+) [RHEA:26297]
Member: aminopyrimidine aminohydrolase (EC 3.5.99.2). Genes: BMYO_2118 (A0A261FDM7)
  4-amino-5-aminomethyl-2-methylpyrimidine + H2O = 4-amino-5-hydroxymethyl-2-methylpyrimidine + NH4(+) [RHEA:31799]
  thiamine + H2O = 5-(2-hydroxyethyl)-4-methylthiazole + 4-amino-5-hydroxymethyl-2-methylpyrimidine + H(+) [RHEA:17509]
